Carbohydrate-active enzymes of one genome, by CAZy family (locus or protein name [GenBank protein]).
Glycoside Hydrolases (GH) in 32 proteins; GlycosylTransferases (GT) in 28 proteins; Carbohydrate Esterases (CE) in 2 proteins; Carbohydrate-Binding Modules (CBM) in 10 proteins

GH2
  QEV00_05305 (UidA) [WZJ63467.1]
  QEV00_04015 [WZJ65180.1]
  QEV00_03660 [WZJ65113.1]
GH3
  QEV00_05315 [WZJ63469.1]
GH4
  QEV00_02475 [WZJ64894.1]
GH13
  QEV00_10320 [WZJ64402.1]
  QEV00_10115 [WZJ64361.1]
  QEV00_04715 [WZJ65313.1]
  QEV00_03880 [WZJ65155.1]
  QEV00_10340 [WZJ64406.1]
  QEV00_02645 [WZJ64923.1]
  QEV00_06580 (TreY) [WZJ63709.1]
  QEV00_04710 (TreS) [WZJ65312.1]
  QEV00_04670 [WZJ65305.1]
GH16
  QEV00_01015 [WZJ64616.1]
GH20+CBM32
  QEV00_03655 [WZJ65112.1]
GH29
  QEV00_01385 [WZJ64688.1]
GH31
  QEV00_10120 [WZJ64362.1]
GH33
  QEV00_08955 [WZJ64139.1]
GH36
  QEV00_01020 [WZJ64617.1]
  QEV00_02375 [WZJ64876.1]
GH77
  QEV00_05210 (MalQ) [WZJ63451.1]
GH112
  QEV00_01440 (GnpA) [WZJ64699.1]
GH123
  QEV00_00830 [WZJ64581.1]
GT2
  QEV00_06955 [WZJ63776.1]
  QEV00_05125 [WZJ63437.1]
  QEV00_09800 [WZJ64302.1]
  QEV00_05150 [WZJ63442.1]
  QEV00_09950 [WZJ64330.1]
  QEV00_09850 [WZJ64311.1]
  QEV00_02530 [WZJ64903.1]
  QEV00_09935 [WZJ64327.1]
  QEV00_09955 [WZJ64331.1]
  QEV00_05140 [WZJ63440.1]
  QEV00_05110 [WZJ63434.1]
GT4
  QEV00_05095 [WZJ63431.1]
  QEV00_07345 (GlgA) [WZJ63843.1]
  QEV00_09840 [WZJ64309.1]
  QEV00_06650 [WZJ63717.1]
  QEV00_08270 [WZJ64016.1]
  QEV00_09905 [WZJ64322.1]
  QEV00_09895 [WZJ64320.1]
  QEV00_09880 [WZJ64317.1]
GT28
  QEV00_05905 (MurG) [WZJ65403.1]
GT35
  QEV00_04750 [WZJ65320.1]
GT39
  QEV00_00295 [WZJ64480.1]
GT51
  QEV00_01895 [WZJ64787.1]
  QEV00_02660 [WZJ64925.1]
GT119
  QEV00_02085 [WZJ64820.1]
  QEV00_05900 [WZJ63581.1]
GTnc
  QEV00_09910 [WZJ64323.1]
  QEV00_09855 [WZJ64312.1]
CE9
  QEV00_04440 [WZJ65263.1]
CE14
  QEV00_00085 (McA) [WZJ64440.1]
CBM32+GH101+CBM32
  QEV00_04800 [WZJ65329.1]
CBM32+GH16
  QEV00_02395 [WZJ64880.1]
CBM32+GH20+CBM32
  QEV00_04805 [WZJ65330.1]
CBM48+GH13
  QEV00_04760 (GlgX) [WZJ65322.1]
  QEV00_06575 (TreZ) [WZJ63708.1]
  QEV00_04700 (GlgB) [WZJ65310.1]
  QEV00_06585 (GlgX) [WZJ63710.1]
CBM50
  QEV00_04315 [WZJ65238.1]
CBM50+CBM50+CBM50+GH23
  QEV00_06440 [WZJ63682.1]

The entry described above is Trueperella pyogenes 17M2811.